A KEGG organism pathway
Organism: Fusobacterium necrophorum subsp. funduliforme (Prokaryotes > Bacteria > Fusobacteriota > Fusobacterium)
Derived from the reference map by orthology, which does not show that the pathway is active here.

[Reaction sequence 1 (genes listed for only part of it)]
Step 1: beta-D-Glucose 6-phosphate => D-Glucono-1,5-lactone 6-phosphate. Reaction R02736 or R10907. No gene is listed for this step.
Step 2: D-Glucono-1,5-lactone 6-phosphate => 6-Phospho-D-gluconate. Reaction R02035. No gene is listed for this step.
Step 3: 6-Phospho-D-gluconate => D-Ribulose 5-phosphate. Reaction R01528 or R10221. No gene is listed for this step.
Step 4: D-Ribulose 5-phosphate <=> D-Xylulose 5-phosphate (R01529, EC 5.1.3.1). Catalysed by ribulose-phosphate 3-epimerase: BSQ88_07575.
Step 5: From the product of step 3: D-Ribulose 5-phosphate <=> D-Ribose 5-phosphate. D-Ribose 5-phosphate <=> D-Ribulose 5-phosphate (R01056, EC 5.3.1.6). Catalysed by ribose 5-phosphate isomerase B: rpiB (BSQ88_03820).
Step 6: D-Ribose 5-phosphate + D-Xylulose 5-phosphate <=> Sedoheptulose 7-phosphate + D-Glyceraldehyde 3-phosphate. Sedoheptulose 7-phosphate + D-Glyceraldehyde 3-phosphate <=> D-Ribose 5-phosphate + D-Xylulose 5-phosphate (R01641, EC 2.2.1.1). Catalysed by transketolase: BSQ88_09520, BSQ88_09525.
Step 7: Sedoheptulose 7-phosphate + D-Glyceraldehyde 3-phosphate <=> D-Erythrose 4-phosphate + D-Fructose 6-phosphate. Reaction R08575. No gene is listed for this step.
Step 8: D-Erythrose 4-phosphate + D-Xylulose 5-phosphate <=> D-Fructose 6-phosphate + D-Glyceraldehyde 3-phosphate. D-Fructose 6-phosphate + D-Glyceraldehyde 3-phosphate <=> D-Erythrose 4-phosphate + D-Xylulose 5-phosphate (R01067, EC 2.2.1.1). Catalysed by transketolase: BSQ88_09520, BSQ88_09525.
Step 9: D-Fructose 6-phosphate <=> alpha-D-Glucose 6-phosphate. alpha-D-Glucose 6-phosphate <=> D-Fructose 6-phosphate (R13199, EC 5.3.1.9). Catalysed by glucose-6-phosphate isomerase: BSQ88_10230.
Step 10: alpha-D-Glucose 6-phosphate <=> beta-D-Glucose 6-phosphate (R02739, EC 5.3.1.9). Catalysed by glucose-6-phosphate isomerase: BSQ88_10230.

[Reaction sequence 2 (genes listed for only part of it)]
Step 1: D-Ribulose 5-phosphate + Formaldehyde <=> D-arabino-Hex-3-ulose 6-phosphate. Reaction R05338. No gene is listed for this step.
Step 2: D-arabino-Hex-3-ulose 6-phosphate <=> D-Fructose 6-phosphate. Reaction R05339. No gene is listed for this step.
Step 3: D-Fructose 6-phosphate => D-Fructose 1,6-bisphosphate. ATP + D-Fructose 6-phosphate <=> ADP + D-Fructose 1,6-bisphosphate (R00756, EC 2.7.1.11). Catalysed by 6-phosphofructokinase 1: pfkA (BSQ88_09360).
Step 4: D-Fructose 1,6-bisphosphate <=> D-Glyceraldehyde 3-phosphate. D-Fructose 1,6-bisphosphate <=> Glycerone phosphate + D-Glyceraldehyde 3-phosphate (R01068, EC 4.1.2.13). Catalysed by fructose-bisphosphate aldolase, class II: fba (BSQ88_07650).

[Further reactions]
- D-Ribose 5-phosphate <=> 5-Phospho-alpha-D-ribose 1-diphosphate. ATP + D-Ribose 5-phosphate <=> AMP + 5-Phospho-alpha-D-ribose 1-diphosphate (R01049, EC 2.7.6.1). Catalysed by ribose-phosphate pyrophosphokinase: BSQ88_01390.
- D-Fructose 1,6-bisphosphate => D-Fructose 6-phosphate. D-Fructose 1,6-bisphosphate + H2O <=> D-Fructose 6-phosphate + Orthophosphate (R00762, EC 3.1.3.11). Catalysed by fructose-1,6-bisphosphatase II: glpX (BSQ88_06810); fructose-1,6-bisphosphatase III: BSQ88_06605.
- alpha-D-Glucose 6-phosphate <=> beta-D-Fructose 6-phosphate (R02740, EC 5.3.1.9). Catalysed by glucose-6-phosphate isomerase: BSQ88_10230.
- alpha-D-Ribose 1-phosphate <=> D-Ribose 5-phosphate (R01057, EC 5.4.2.2). Catalysed by phosphoglucomutase: BSQ88_05965.
- 2-Deoxy-D-ribose 5-phosphate <=> D-Glyceraldehyde 3-phosphate. 2-Deoxy-D-ribose 5-phosphate <=> D-Glyceraldehyde 3-phosphate + Acetaldehyde (R01066, EC 4.1.2.4). Catalysed by deoxyribose-phosphate aldolase: deoC (BSQ88_00265).

Name of this pathway: Pentose phosphate pathway - Fusobacterium necrophorum subsp. funduliforme
KEGG pathway fnf00030
Class: Metabolism > Carbohydrate metabolism

[Modules complete in this genome]
- PRPP biosynthesis, ribose-5P => PRPP (M00005)
